Organism: Carica papaya
Source: MapMan bin assignment (PLAZA 5.0)

Genes assigned to this bin (2):
- Cpa.g.sc56.31
- Cpa.g.sc56.36

MapMan bin: Nucleotide metabolism > pyrimidines > salvage pathway > uracil phosphoribosyltransferase (UPP)
Identifier: 6.2.2.2
Parent bin: Nucleotide metabolism > pyrimidines > salvage pathway
